IMP biosynthesis via de novo pathway in Neurospora crassa OR74A

Class: Purine metabolism. Proteins placed by automatic annotation (unreviewed entries).

Sub-pathway: 5-amino-1-(5-phospho-D-ribosyl)imidazole from N(2)-formyl-N(1)-(5-phospho-D-ribosyl)glycinamide
Step 1 of 2: phosphoribosylformylglycinamidine synthase (EC 6.3.5.3). Genes: NCU08685 (Q7S8V0)
  N(2)-formyl-N(1)-(5-phospho-beta-D-ribosyl)glycinamide + L-glutamine + ATP + H2O = 2-formamido-N(1)-(5-O-phospho-beta-D-ribosyl)acetamidine + L-glutamate + ADP + phosphate + H(+) [RHEA:17129]
Step 2 of 2: phosphoribosylformylglycinamidine cyclo-ligase (EC 6.3.3.1); phosphoribosylamine--glycine ligase (EC 6.3.4.13). Genes: NCU00177 (Q7RXB0)
  2-formamido-N(1)-(5-O-phospho-beta-D-ribosyl)acetamidine + ATP = 5-amino-1-(5-phospho-beta-D-ribosyl)imidazole + ADP + phosphate + H(+) [RHEA:23032]
  5-phospho-beta-D-ribosylamine + glycine + ATP = N(1)-(5-phospho-beta-D-ribosyl)glycinamide + ADP + phosphate + H(+) [RHEA:17453]

Sub-pathway: 5-amino-1-(5-phospho-D-ribosyl)imidazole-4-carboxylate from 5-amino-1-(5-phospho-D-ribosyl)imidazole (carboxylase route)
Step 1 of 1: phosphoribosylaminoimidazole carboxylase (EC 4.1.1.21). Genes: NCU03194 (Q7SGX5)
  5-amino-1-(5-phospho-D-ribosyl)imidazole-4-carboxylate + H(+) = 5-amino-1-(5-phospho-beta-D-ribosyl)imidazole + CO2 [RHEA:10792]

Sub-pathway: 5-amino-1-(5-phospho-D-ribosyl)imidazole-4-carboxamide from 5-amino-1-(5-phospho-D-ribosyl)imidazole-4-carboxylate
Step 2 of 2: adenylosuccinate lyase (EC 4.3.2.2). Genes: ad-4 (NCU06187, Q7SBI4)
  N(6)-(1,2-dicarboxyethyl)-AMP = fumarate + AMP [RHEA:16853]
  (2S)-2-[5-amino-1-(5-phospho-beta-D-ribosyl)imidazole-4-carboxamido]succinate = 5-amino-1-(5-phospho-beta-D-ribosyl)imidazole-4-carboxamide + fumarate [RHEA:23920]

Sub-pathway: IMP from 5-formamido-1-(5-phospho-D-ribosyl)imidazole-4-carboxamide
Step 1 of 1: IMP cyclohydrolase (EC 3.5.4.10); phosphoribosylaminoimidazolecarboxamide formyltransferase (EC 2.1.2.3). Genes: ad-5 (NCU02629, Q7SDI1)
  IMP + H2O = 5-formamido-1-(5-phospho-D-ribosyl)imidazole-4-carboxamide [RHEA:18445]
  (6R)-10-formyltetrahydrofolate + 5-amino-1-(5-phospho-beta-D-ribosyl)imidazole-4-carboxamide = 5-formamido-1-(5-phospho-D-ribosyl)imidazole-4-carboxamide + (6S)-5,6,7,8-tetrahydrofolate [RHEA:22192]

Sub-pathway: N(1)-(5-phospho-D-ribosyl)glycinamide from 5-phospho-alpha-D-ribose 1-diphosphate
Step 1 of 2: amidophosphoribosyltransferase (EC 2.4.2.14). Genes: ad-7 (NCU04216, F5HFP2)
  5-phospho-beta-D-ribosylamine + L-glutamate + diphosphate = 5-phospho-alpha-D-ribose 1-diphosphate + L-glutamine + H2O [RHEA:14905]

Not placed at a step:
Other members. Genes: ad-3A (NCU03166, Q1K910)
